Riboflavin biosynthesis in Pluralibacter gergoviae

Class: Cofactor biosynthesis. Proteins placed by automatic annotation (unreviewed entries).

Sub-pathway: 2-hydroxy-3-oxobutyl phosphate from D-ribulose 5-phosphate
Step 1 of 1: 3,4-dihydroxy-2-butanone-4-phosphate synthase (EC 4.1.99.12). Genes: ribB (ABW06_07080, A0A089QZ87)
  D-ribulose 5-phosphate = (2S)-2-hydroxy-3-oxobutyl phosphate + formate + H(+) [RHEA:18457]

Sub-pathway: 5-amino-6-(D-ribitylamino)uracil from GTP
Step 1 of 4: GTP cyclohydrolase II (EC 3.5.4.25). Genes: ribA (ABW06_03385, A0A089R541)
  GTP + 4 H2O = 2,5-diamino-6-hydroxy-4-(5-phosphoribosylamino)-pyrimidine + formate + 2 phosphate + 3 H(+) [RHEA:23704]
Step 2 of 4: diaminohydroxyphosphoribosylaminopyrimidine deaminase (EC 3.5.4.26); 5-amino-6-(5-phosphoribosylamino)uracil reductase (EC 1.1.1.193). Genes: ribD (ABW06_08775, A0A089PWK8)
  2,5-diamino-6-hydroxy-4-(5-phosphoribosylamino)-pyrimidine + H2O + H(+) = 5-amino-6-(5-phospho-D-ribosylamino)uracil + NH4(+) [RHEA:21868]
  5-amino-6-(5-phospho-D-ribitylamino)uracil + NADP(+) = 5-amino-6-(5-phospho-D-ribosylamino)uracil + NADPH + H(+) [RHEA:17845]

Sub-pathway: riboflavin from 2-hydroxy-3-oxobutyl phosphate and 5-amino-6-(D-ribitylamino)uracil
Step 1 of 2: 6,7-dimethyl-8-ribityllumazine synthase (EC 2.5.1.78). Genes: ribH (ABW06_08770, A0A089PRM0)
  (2S)-2-hydroxy-3-oxobutyl phosphate + 5-amino-6-(D-ribitylamino)uracil = 6,7-dimethyl-8-(1-D-ribityl)lumazine + phosphate + 2 H2O + H(+) [RHEA:26152]
Step 2 of 2: riboflavin synthase (EC 2.5.1.9). Genes: ABW06_00220 (A0A089PSE7)
  2 6,7-dimethyl-8-(1-D-ribityl)lumazine + H(+) = 5-amino-6-(D-ribitylamino)uracil + riboflavin [RHEA:20772]
